# Multi-process regulation > ppGpp (hyperphosphorylated guanylate) signalling

Organism: Durio zibethinus
Source: MapMan bin assignment (PLAZA 5.0)

Multi-process regulation > ppGpp (hyperphosphorylated guanylate) signalling > ppGpp synthetase (CRSH) (1):
- Duzib212G0235

Multi-process regulation > ppGpp (hyperphosphorylated guanylate) signalling > bifunctional ppGpp synthetase and hydrolase (RSH) (2):
Duzib160G0167, Duzib235G0768

Multi-process regulation > ppGpp (hyperphosphorylated guanylate) signalling > ppGpp hydrolase (RSH1) (2):
- Duzib211G0167
- Duzib138G0177

Identifier: 27.13
Parent bin: Multi-process regulation
Child terms with annotated genes: Multi-process regulation > ppGpp (hyperphosphorylated guanylate) signalling > ppGpp synthetase (CRSH) (1); Multi-process regulation > ppGpp (hyperphosphorylated guanylate) signalling > bifunctional ppGpp synthetase and hydrolase (RSH) (2); Multi-process regulation > ppGpp (hyperphosphorylated guanylate) signalling > ppGpp hydrolase (RSH1) (2)
